One subsystem of Path2Models BMID000000141934, a genome-scale metabolic model of Candida tropicalis (strain ATCC MYA-3404 / T1): 17 reactions and 20 genes.
The model assigns no subsystems; reactions are grouped by the KEGG pathway of their KEGG reaction, so a group may be only a fragment of its pathway. Arrows are two-way because the pipeline did not curate directions.

reaction | equation | compartment | EC | gene rule | PMID
Butanoyl-CoA:oxygen 2-oxidoreductase | H(+) + crotonoyl-CoA(4-) + FADH2 <=> H(+) + butanoyl-CoA + FAD | intracellular | 1.3.3.6, 1.3.8.1, 1.3.8.7, 1.3.99.-, 1.3.99.2, 1.3.99.3 | CTRG_05958 or PXP2 or POX1-3 or POX1 | -
butanoyl-CoA:acetyl-CoA C-butanoyltransferase | CoA + 3-oxohexanoyl-CoA <=> acetyl-CoA(4-) + butanoyl-CoA | intracellular | 2.3.1.155, 2.3.1.16, 2.3.1.9 | ERG10 or POT1 | -
Hexanoyl-CoA:acetyl-CoA C-acyltransferase | CoA + 3-oxooctanoyl-CoA <=> acetyl-CoA(4-) + hexanoyl-CoA | intracellular | 2.3.1.155, 2.3.1.16, 2.3.1.9 | POT1 | -
Octanoyl-CoA:acetyl-CoA C-acyltransferase | CoA + 3-oxodecanoyl-CoA <=> acetyl-CoA(4-) + octanoyl-CoA(4-) | intracellular | 2.3.1.155, 2.3.1.16, 2.3.1.9 | POT1 | -
Decanoyl-CoA:acetyl-CoA C-acyltransferase | CoA + 3-oxolauroyl-CoA <=> acetyl-CoA(4-) + decanoyl-CoA | intracellular | 2.3.1.155, 2.3.1.16, 2.3.1.9 | POT1 | -
Lauroyl-CoA:acetyl-CoA C-acyltransferase | CoA + 3-oxotetradecanoyl-CoA <=> acetyl-CoA(4-) + lauroyl-CoA(4-) | intracellular | 2.3.1.155, 2.3.1.16, 2.3.1.9 | POT1 | -
myristoyl-CoA:acetylCoA C-myristoyltransferase | CoA + 3-oxopalmitoyl-CoA(4-) <=> acetyl-CoA(4-) + myristoyl-CoA(4-) | intracellular | 2.3.1.155, 2.3.1.16, 2.3.1.9 | POT1 | -
Acetyl-CoA:acetyl-CoA C-acetyltransferase | CoA + acetoacetyl-CoA(4-) <=> 2 acetyl-CoA(4-) | intracellular | 2.3.1.16, 2.3.1.9 | ERG10 | -
Tetradecanoyl-CoA:(acceptor) 2,3-oxidoreductase | H(+) + myristoyl-CoA(4-) + FAD <=> H(+) + FADH2 + trans-tetradec-2-enoyl-CoA | intracellular | 1.3.3.6, 1.3.8.7, 1.3.8.8, 1.3.8.9, 1.3.99.-, 1.3.99.13, 1.3.99.3 | CTRG_05958 or PXP2 or POX1-3 or POX1 or ETR1 | -
Lauroyl-CoA:(acceptor) 2,3-oxidoreductase | H(+) + lauroyl-CoA(4-) + FAD <=> H(+) + FADH2 + trans-dodec-2-enoyl-CoA(4-) | intracellular | 1.3.3.6, 1.3.8.7, 1.3.8.8, 1.3.99.-, 1.3.99.13, 1.3.99.3 | CTRG_05958 or PXP2 or POX1-3 or POX1 or ETR1 | -
Decanoyl-CoA:(acceptor) 2,3-oxidoreductase | H(+) + FADH2 + trans-dec-2-enoyl-CoA <=> H(+) + decanoyl-CoA + FAD | intracellular | 1.3.3.6, 1.3.8.7, 1.3.8.8, 1.3.99.-, 1.3.99.13, 1.3.99.3 | CTRG_05958 or PXP2 or POX1-3 or POX1 or ETR1 | -
Octanoyl-CoA:oxygen 2-oxidoreductase | H(+) + octanoyl-CoA(4-) + FAD <=> H(+) + FADH2 + trans-oct-2-enoyl-CoA | intracellular | 1.3.3.6, 1.3.8.7, 1.3.8.8, 1.3.99.-, 1.3.99.13, 1.3.99.3 | CTRG_05958 or PXP2 or POX1-3 or POX1 or ETR1 | -
Hexanoyl-CoA:(acceptor) 2,3-oxidoreductase | H(+) + FADH2 + trans-hex-2-enoyl-CoA <=> H(+) + hexanoyl-CoA + FAD | intracellular | 1.3.3.6, 1.3.8.1, 1.3.8.7, 1.3.8.8, 1.3.99.-, 1.3.99.13, 1.3.99.2, 1.3.99.3 | CTRG_05958 or PXP2 or POX1-3 or POX1 or ETR1 | -
Palmitoyl-CoA:oxygen 2-oxidoreductase | H(+) + palmitoyl-CoA + FAD <=> H(+) + FADH2 + (E)-hexadec-2-enoyl-CoA | intracellular | 1.3.3.6, 1.3.8.7, 1.3.8.8, 1.3.8.9, 1.3.99.-, 1.3.99.13, 1.3.99.3 | CTRG_05958 or PXP2 or POX1-3 or POX1 or ETR1 | -
Palmitate:CoA ligase (AMP-forming) | diphosphate(3-) + AMP + palmitoyl-CoA <=> palmitate + CoA + ATP | intracellular | 6.2.1.12, 6.2.1.3 | FAA2 or FAA21 or FAA2-3 or CTRG_05500 or FAA4 or CTRG_00395 | -
primary_alcohol:NAD+ oxidoreductase | H(+) + NADH(2-) + aldehyde <=> NAD(+) + a primary alcohol | intracellular | 1.1.1.1, 1.1.1.71 | ADH5 or CTRG_01595 or CTRG_05197 or ADH2 or FDH3 or ADH1 | -
Aldehyde:NAD+ oxidoreductase | H2O + aldehyde + NAD(+) <=> 2 H(+) + NADH(2-) + fatty acid anion | intracellular | 1.2.1.3, 1.2.1.5 | CTRG_01342 | -

Genes: CTRG_05958, PXP2, POX1-3, POX1, ERG10, POT1, ETR1, ADH5, CTRG_01595, CTRG_05197, ADH2, FDH3, ADH1, CTRG_01342, FAA2, FAA21, FAA2-3, CTRG_05500, FAA4, CTRG_00395

Subsystem: Fatty acid degradation